698960.3 (emmamglass/bacterialvaginosis_interactions): Tyrosine metabolism
Organism: Gardnerella greenwoodii 00703Dmash
5 reactions and 4 genes.
The model file names no subsystems; reactions are grouped by the subsystem or pathway that their identifiers have in BiGG, VMH, KEGG or MetaCyc, so a group may be only a fragment of its pathway.
Gene identifiers with a prefix, such as gva:HMPREF0424_0254, appear to be sequence matches in KEGG and can belong to other species.

1. 3,4-Dihydroxyphenylglycolaldehyde Reductase (rxn38318_c), EC 1.1.1.1
   3,4-Dihydroxymandelaldehyde + NADH + H+ <-> 3,4-Dihydroxyphenylethyleneglycol + NAD  (cytosol)
   Genes: gva:HMPREF0424_0254

2. 3-(4-Hydroxyphenyl)pyruvate keto-enol-isomerase (rxn02397_c), EC 5.3.2.1
   p-hydroxyphenylpyruvate -> 4-Hydroxy-enol-phenylpyruvate  (cytosol)
   Genes: tee:Tel_09965

3. 3,4-Dihydroxy-L-Phenylalanine:Oxygen 4,5-Oxidoreductase (Recyclizing) (rxn01494_c), EC 1.13.11.-, 1.13.11.29
   L-Dopa + O2 -> 4-(L-Alanin-3-yl)-2-hydroxy-cis,cis-muconate 6-semialdehyde + H+  (cytosol)
   Genes: mtv:RVBD_0781

4. 5-Oxopent-3-ene-1,2,5-tricarboxylate carboxy-lyase (rxn03041_c), EC 4.1.1.68
   5-Carboxy-2-oxohept-3-enedioate + H+ -> 2-Hydroxyhepta-2,4-dienedioate + CO2  (cytosol)
   Genes: aad:TC41_0457

5. rxn02885 (rxn02885_c), EC 5.3.2.M1, 5.3.3.-
   2-Oxohept-3-enedioate <-> 2-Hydroxyhepta-2,4-dienedioate  (cytosol)
   Genes: aad:TC41_0457